Pathway: Other glycan degradation - Caldanaerobacter subterraneus subsp. tengcongensis
KEGG pathway tte00511
Organism: Caldanaerobacter subterraneus subsp. tengcongensis (Prokaryotes > Bacteria > Clostridia > Caldanaerobacter)
Genes are placed on KEGG's reference pathway by orthology. The organism may not use every step.
Class: Metabolism > Glycan biosynthesis and metabolism

Genes:
- TTE0061: conserved hypothetical protein [K01190; EC 3.2.1.23]
- Chb (TTE1930): N-acetyl-beta-hexosaminidase [K12373; EC 3.2.1.52]
- TTE2348: O-Glycosyl hydrolase family 30 [K01201; EC 3.2.1.45]
- TTE2349: O-Glycosyl hydrolase family 30 [K01201; EC 3.2.1.45]
